Carbohydrate-active enzymes of one genome, by CAZy family (JGI protein ids).
Glycoside Hydrolases (GH) in 272 proteins; GlycosylTransferases (GT) in 104 proteins; Polysaccharide Lyases (PL) in 18 proteins; Carbohydrate Esterases (CE) in 40 proteins; Auxiliary Activitys (AA) in 123 proteins; Carbohydrate-Binding Modules (CBM) in 77 proteins

GH1
  523899
  567981
GH2
  608591
  557712
  609185
  582456
  551957
  479586
GH2+GH152
  444884
GH3
  500832
  521525
  548475
  459860
  530888
  620526
  435798
  610772
  592676
  521883
  608610
  566979
  547055
GH5
  432577
  520410
  579792
  479958
  624130
  584434
  592353
  497143
  545048
  593548
  484647
  523913
  424906
  550114
  570412
  580744
  351254
  431838
GH6
  42434
  428922
GH7
  582110
  557258
  105305
  519152
  536311
GH10
  589004
  327709
  489601
  624689
GH10+CBM1
  543876
GH11
  299650
  458826
  625477
  495193
GH12
  599851
GH13
  460681
  538544
  501925
  546897
  614526
  481039
GH13+GH133
  265092
GH13+GT5
  623770
GH15
  105505
  545625
GH15+CBM20
  621951
GH16
  425968
  546309
  541938
  453426
  484341
  438495
  63925
  404661
  572229
  492314
  270033
  598876
  542378
  524005
  567756
  530940
GH17
  525262
  565275
  527189
  185066
  623940
  528127
  108714
GH18
  555696
  534815
  434525
  583479
  522618
  523692
  592930
  468087
GH18+CBM18
  588602
GH20
  518107
  522566
  563050
GH24
  552556
GH26
  586505
GH27
  167624
  321755
  597021
GH28
  610729
  438677
  593115
  549018
  566050
  546044
  576699
  474894
  623440
  594879
GH30
  567582
  605204
GH31
  612445
  551423
  588096
  557976
  472333
  566903
  443458
  495097
GH32
  516549
  520151
GH35
  192201
  483770
  497869
  424271
GH36
  558494
GH37
  518201
  523215
GH38
  554809
GH43
  423250
  502112
  482031
  521364
  549549
  599117
GH43+CBM35
  602849
  561305
  486282
GH43+CBM91
  520157
  527685
  556240
  492199
GH43+CBMnc
  432123
GH45
  469107
  538183
GH45+CBM1+CBM1+CBM1
  543113
GH47
  439579
  478952
  141891
  523837
  562195
  489618
  563346
  622888
  113024
  446124
GH49
  25923
GH51
  470414
  616100
  552693
  588512
GH53
  503147
GH55
  555883
  526200
  597650
  591097
GH62
  526201
GH63
  431085
  462314
GH64
  577373
GH65+CBMnc
  541905
GH67
  625847
GH71
  36734
  527836
GH71+CBM24+CBM24
  543152
GH71+CBM24+CBM24+CBM24+CBM24
  378627
GH72
  478280
  558406
  263898
  522201
GH72+CBM43
  570025
  433639
  248782
  570026
GH75
  553942
GH76
  355084
  522234
  154751
  425099
  546557
GH78
  541769
GH79
  377635
  622060
  527844
  504534
GH81
  491739
  617600
GH88
  420168
GH89
  553183
GH92
  542954
  537493
  439067
  550382
GH93
  440219
  580769
  615927
  258530
GH94
  520731
GH95
  610774
GH105
  517221
  501592
GH114
  522294
  220117
  192952
  415820
GH114+CBM1
  442745
GH115
  619240
  150446
  540440
GH125
  450531
  577991
  474996
GH128
  603467
  580747
  526153
  521852
  435347
  198387
GH131
  596508
GH132
  191547
GH135
  556379
  625923
  554565
  467035
  421660
  504550
GH154
  592603
  479812
GHnc
  616441
  574464
  594023
  409050
  566277
  496654
  135481
  522158
  445239
GT1
  532046
  545601
  436533
  593713
  519076
  552939
  455630
  484503
GT2
  433494
  519120
  516470
  517503
  536075
  519119
  444260
  525109
  531193
  546065
  543775
  47636
GT3
  524257
GT4
  600592
  543348
  520786
  620654
  583040
  340154
GT8
  610287
  436364
  589083
  516590
  522567
  281962
  312633
  527043
  519283
  566938
GT15
  527550
  434154
  546565
  525582
GT20
  521805
  423569
  94110
GT21
  439777
GT22
  518867
  577523
  473568
  575141
GT24
  478821
GT31
  525436
GT32
  526625
  572090
  548204
GT33
  419594
GT34
  557424
  581953
  518655
  519760
  437042
GT35
  458794
GT39
  430902
  521955
  519814
GT41
  519089
GT48
  185261
GT50
  517088
GT57
  573570
  525695
GT58
  450557
GT59
  524750
GT62
  591621
  458427
  522216
GT66
  442895
GT69
  525897
  480455
  520463
GT71
  527110
GT76
  546950
GT90
  388038
  523611
  494907
  443137
GTnc
  439566
  518446
  545489
  441137
  574657
  581952
  377818
  619314
  623429
  524065
  606305
  440284
  437566
  577091
  451718
  461054
  455236
  189529
  548202
PL1
  475457
  502282
  599755
  422947
  617814
  577030
PL3
  609093
  486897
  544839
PL4
  548749
  437515
  611678
  479889
  573317
  609167
PL7
  4340
PL9
  618195
PL42
  593595
CE1
  448353
  573297
  421917
  549468
  581171
  425175
CE3
  612786
  449692
  498450
  521636
CE4
  518038
  494735
  524733
  463827
CE5
  611727
  384293
  605144
  543880
CE8
  546045
  495707
  599375
CE8+CE8+CE8+CE8
  601992
CE9
  470247
  206093
CE12
  588749
  576644
CE15
  609183
  484959
  417773
  594232
CE16
  489372
  431417
CEnc
  476965
  580095
  412754
AA1
  595594
  601762
  486336
  570502
  482382
  567055
  553164
  439062
  493018
  250668
  487724
  443491
AA2
  431073
  411036
  567631
  436815
  564492
  571751
AA3
  501368
  482159
  461146
  557014
  526311
  619468
  457675
  463189
  612438
  599813
  425785
  542752
  591579
  609526
  569226
  619271
  546379
  551558
  622960
  585555
  593988
  426738
  480598
  454972
  525874
  621365
  618903
  611399
  533192
  614731
AA4
  597964
  624152
AA5
  117747
  596949
AA6
  521878
AA7
  547499
  472042
  549571
AA8
  595556
  502322
  116786
AA8+AA12
  582487
  225578
AA8+AA3
  402702
  475260
AA9
  540308
  603865
  537433
  566807
  492788
  418821
  446760
  531530
  541243
  489074
  616625
  436187
  411023
  485884
  201219
  420136
  611081
  300835
  609095
  542293
  593794
  611523
  409768
  592894
  581445
  530472
  619753
  334158
  592802
  422131
  602323
  557813
  545848
  420440
AA9+CBM1
  540779
  545295
  623527
  549173
  533150
AA11
  486032
  528159
  624960
  601892
  446738
AA12
  615781
  305832
  125274
  432882
AA14
  517813
  606502
AA16
  378676
  449981
  65566
CBM1
  424981
  356330
CBM1+GH5
  620746
CBM18
  534003
  562237
  622799
CBM18+AA1
  574608
CBM18+CBM18+CBM18
  41502
  604950
CBM18+CBM18+CBM18+AA5
  434425
CBM18+CBM18+GH18
  590177
  517163
  597923
CBM18+CE4+CBM18+CBM18
  599893
  480896
CBM18+CE4+CBM18+CBM18+CBM18
  461121
CBM18+GH16
  431636
CBM18+GH18
  572525
  596003
  378323
  497654
  410827
CBM21
  578908
  112519
CBM32+CBM32+AA5
  564217
CBM48
  551269
CBM48+GH13
  555887
CBM50
  544922
  345020
  179237
CBM50+CBM18+CBM18+CBM18
  612795
CBM50+CBM18+GH18
  590247
  585675
CBM50+CBM50
  450504
  455194
CBM50+CBM50+CBM18+GH18
  625526
CBM50+CBM50+CBM50
  620296
  384873
  65895
  590174
  434031
CBM50+CBM50+CBM50+CBM50
  592809
CBM50+CBM50+CBM50+CBM50+CBM50
  459773
CBM63
  621357
CBM87+CE18
  455390
  535215
CBMnc
  43309
  585875

The entry described above is Amniculicola lignicola CBS 123094 v1 (Amnli1).